Photosynthesis > photophosphorylation > photosystem II > assembly > assembly factor (LPA3)
Aegilops tauschii, MapMan bin assignment (PLAZA 5.0)

Identifier: 1.1.1.3.3
Parent bin: Photosynthesis > photophosphorylation > photosystem II > assembly

Genes assigned to this bin (1):
- AET6Gv20119300
